MapMan bin: Cellular respiration > tricarboxylic acid cycle > isocitrate dehydrogenase heterodimer > catalytic component
Species: Citrus clementina
Database: MapMan bin assignment (PLAZA 5.0)
Identifier: 2.3.3.1
Parent bin: Cellular respiration > tricarboxylic acid cycle > isocitrate dehydrogenase heterodimer

Genes assigned to this bin (1):
- LOC18038390 (isocitrate dehydrogenase [NAD] catalytic subunit 5, mitochondrial)
